Organism: Prasinoderma coloniale
Source: MapMan bin assignment (PLAZA 5.0)

Genes assigned to this bin (1):
- PRCOL_00000162

MapMan bin: RNA processing > pre-mRNA splicing > U2-type-intron-specific major spliceosome > U2 small nuclear ribonucleoprotein particle (snRNP) > pre-mRNA splicing factor (PHF5)
Identifier: 16.2.1.2.5
Parent bin: RNA processing > pre-mRNA splicing > U2-type-intron-specific major spliceosome > U2 small nuclear ribonucleoprotein particle (snRNP)
